Oxidative Phosphorylation in Paracoccus contaminans RKI 16 01929T LMG 29738T CCM 8701T CIP 111112T
Subsystem of EMBL GEMs Paracoccus contaminans RKI 16 01929T LMG 29738T CCM 8701T CIP 111112T, a genome-scale metabolic model of Paracoccus contaminans RKI 16 01929T LMG 29738T CCM 8701T CIP 111112T. It holds 18 reactions and 21 genes.
The model file names no subsystems; reactions are grouped by the subsystem or pathway that their identifiers have in BiGG, VMH, KEGG or MetaCyc, so a group may be only a fragment of its pathway.

1. Cytochrome oxidase bd (ubiquinol-8: 2 protons) (periplasm)
   2 H+ [cytosol] + 0.5 O2 [cytosol] + Ubiquinol-8 [cytosol] → H2O [cytosol] + Ubiquinone-8 [cytosol] + 2 H+ [periplasm]
   Genes: WP_085377644.1 and WP_085378823.1

2. Formate dehydrogenase (quinone-8: 2 protons), EC 1.2.2.1
   Formate [cytosol] + 3 H+ [cytosol] + Ubiquinone-8 [cytosol] → CO2 [cytosol] + Ubiquinol-8 [cytosol] + 2 H+ [extracellular space]
   Genes: WP_085377384.1 and WP_085377385.1 and WP_085377386.1

3. Formate Dehydrogenase (menaquinone-8: 2 protons), EC 1.2.2.1
   Formate [cytosol] + 3 H+ [cytosol] + Menaquinone 8 [cytosol] → CO2 [cytosol] + Menaquinol 8 [cytosol] + 2 H+ [extracellular space]
   Genes: WP_085377384.1 and WP_085377385.1 and WP_085377386.1

4. Formate dehydrogenase (quinone-8) (periplasm)
   2 H+ [cytosol] + Ubiquinone-8 [cytosol] + Formate [periplasm] → Ubiquinol-8 [cytosol] + CO2 [periplasm] + H+ [periplasm]
   Genes: (WP_085377384.1 and WP_085377386.1) or (WP_085377385.1 and WP_085377386.1) or (WP_085377383.1 and WP_085377385.1 and WP_085377386.1) or (WP_085377384.1 and WP_085377385.1 and WP_085377386.1)

5. Formate dehydrogenase (quinone-8) (periplasm), EC 1.2.2.1
   2 H+ [cytosol] + Ubiquinone-8 [cytosol] + Formate [periplasm] → CO2 [cytosol] + Ubiquinol-8 [cytosol] + H+ [periplasm]
   Genes: WP_085377384.1 and WP_085377385.1 and WP_085377386.1

6. Formate Dehydrogenase (menaquinone-8) (periplasm)
   2 H+ [cytosol] + Menaquinone 8 [cytosol] + Formate [periplasm] → Menaquinol 8 [cytosol] + CO2 [periplasm] + H+ [periplasm]
   Genes: (WP_085377385.1 and WP_085377386.1) or (WP_085377383.1 and WP_085377385.1 and WP_085377386.1) or (WP_085377384.1 and WP_085377385.1 and WP_085377386.1)

7. Formate Dehydrogenase (menaquinone-8) (periplasm), EC 1.2.2.1
   2 H+ [cytosol] + Menaquinone 8 [cytosol] + Formate [periplasm] → CO2 [cytosol] + Menaquinol 8 [cytosol] + H+ [periplasm]
   Genes: WP_085377384.1 and WP_085377385.1 and WP_085377386.1

8. Glycerol-3-phosphate dehydrogenase (ubiquinone-8)
   Glycerol 3-phosphate + Ubiquinone-8 → Dihydroxyacetone phosphate + Ubiquinol-8  (cytosol)
   Genes: WP_085378983.1

9. Glucose dehydrogenase (ubiquinone-8 as acceptor) (periplasm)
   Ubiquinone-8 [cytosol] + D-Glucose [periplasm] + H2O [periplasm] → Ubiquinol-8 [cytosol] + D-Gluconate [periplasm] + H+ [periplasm]
   Genes: WP_085377349.1

10. L-Lactate dehydrogenase (ubiquinone), EC 1.1.2.3
   L-Lactate + Ubiquinone-8 → Pyruvate + Ubiquinol-8  (cytosol)
   Genes: WP_085376644.1

11. L-Lactate dehydrogenase (menaquinone), EC 1.1.2.3
   L-Lactate + Menaquinone 8 → Menaquinol 8 + Pyruvate  (cytosol)
   Genes: WP_085376644.1

12. NAD transhydrogenase, EC 1.6.1.3
   NAD+ + NADPH → NADH + NADP+  (cytosol)
   Genes: WP_085376663.1 and WP_085376664.1

13. QRr
   H+ + NADPH + Ubiquinone → NADP+ + Ubiquinol  (cytosol)
   Genes: WP_085377150.1

14. NAD(P) transhydrogenase, EC 1.6.1.1
   NADH [cytosol] + NADP+ [cytosol] + 2 H+ [extracellular space] → 2 H+ [cytosol] + NAD+ [cytosol] + NADPH [cytosol]
   Genes: WP_085376663.1 and WP_085376664.1

15. NAD(P) transhydrogenase (periplasm), EC 1.6.1.1
   NADH [cytosol] + NADP+ [cytosol] + 2 H+ [periplasm] → 2 H+ [cytosol] + NAD+ [cytosol] + NADPH [cytosol]
   Genes: WP_085376663.1 and WP_085376664.1

16. Thioredoxin reductase (NADPH), EC 1.8.1.9
   H+ + NADPH + Oxidized thioredoxin → NADP+ + Reduced thioredoxin  (cytosol)
   Genes: WP_085376910.1 or WP_085377161.1 or WP_085378025.1 or WP_085378915.1 or (WP_085377161.1 and WP_085378025.1) or (WP_085377667.1 and WP_085378025.1)

17. CYO1a
   2 H+ [cytosol] + 2 Ferricytochrome c [cytosol] + Ubiquinol [cytosol] → 2 H+ [extracellular space] + 2 Ferrocytochrome c C42H53FeN8O6S2 [cytosol] + Ubiquinone [cytosol]

18. CYO1b
   0.5 O2 + 2 Ferrocytochrome c C42H53FeN8O6S2 → H2O + 2 Ferricytochrome c  (cytosol)
   Genes: WP_085376461.1 and WP_085377869.1 and WP_085377870.1 and WP_085378860.1